A KEGG organism pathway
Organism: Marichromatium purpuratum (Prokaryotes > Bacteria > other Gammaproteobacteria > Marichromatium)
The steps and any description are KEGG's general ones. This genome's genes are matched to them by orthology.
Only part of this genome's gene assignments is listed here.

[Reaction sequence 1 (genes listed for only part of it)]
Step 1: CO2 + D-Ribulose 1,5-bisphosphate => 3-Phospho-D-glycerate. D-Ribulose 1,5-bisphosphate + CO2 + H2O <=> 2 3-Phospho-D-glycerate (R00024, EC 4.1.1.39). Catalysed by ribulose-bisphosphate carboxylase large chain: MARPU_13215, rbcL (MARPU_13580), rbcL (MARPU_15435); ribulose-bisphosphate carboxylase small chain: MARPU_13585, MARPU_15430, MARPU_15440.
Step 2: 3-Phospho-D-glycerate => 3-Phospho-D-glyceroyl phosphate. ATP + 3-Phospho-D-glycerate <=> ADP + 3-Phospho-D-glyceroyl phosphate (R01512, EC 2.7.2.3). Catalysed by phosphoglycerate kinase: MARPU_13530.
Step 3: 3-Phospho-D-glyceroyl phosphate => D-Glyceraldehyde 3-phosphate. D-Glyceraldehyde 3-phosphate + Orthophosphate + NAD+ <=> 3-Phospho-D-glyceroyl phosphate + NADH + H+ (R01061, EC 1.2.1.12). Catalysed by glyceraldehyde 3-phosphate dehydrogenase (phosphorylating): MARPU_13535.
Step 4: D-Glyceraldehyde 3-phosphate <=> Glycerone phosphate (R01015, EC 5.3.1.1). Catalysed by triosephosphate isomerase (TIM): MARPU_04350.
Step 5: D-Glyceraldehyde 3-phosphate + Glycerone phosphate => D-Fructose 1,6-bisphosphate. D-Fructose 1,6-bisphosphate <=> Glycerone phosphate + D-Glyceraldehyde 3-phosphate (R01068, EC 4.1.2.13). Catalysed by fructose-bisphosphate aldolase, class II: MARPU_13520.
Step 6: D-Fructose 1,6-bisphosphate => D-Fructose 6-phosphate. D-Fructose 1,6-bisphosphate + H2O <=> D-Fructose 6-phosphate + Orthophosphate (R00762, EC 3.1.3.11). Catalysed by fructose-1,6-bisphosphatase I: MARPU_02205.
Step 7: D-Fructose 6-phosphate + D-Glyceraldehyde 3-phosphate <=> D-Erythrose 4-phosphate + D-Xylulose 5-phosphate (R01067, EC 2.2.1.1). Catalysed by transketolase: MARPU_02930, MARPU_02935, MARPU_13540.
Step 8: D-Erythrose 4-phosphate + Glycerone phosphate => Sedoheptulose 1,7-bisphosphate. Sedoheptulose 1,7-bisphosphate <=> Glycerone phosphate + D-Erythrose 4-phosphate (R01829, EC 4.1.2.13). Catalysed by fructose-bisphosphate aldolase, class II: MARPU_13520.
Step 9: From the product of step 7: D-Erythrose 4-phosphate + D-Fructose 6-phosphate => Sedoheptulose 7-phosphate + D-Glyceraldehyde 3-phosphate. Sedoheptulose 7-phosphate + D-Glyceraldehyde 3-phosphate <=> D-Erythrose 4-phosphate + D-Fructose 6-phosphate (R08575, EC 2.2.1.2). Catalysed by transaldolase: MARPU_12310.
Step 10: From the product of step 8: Sedoheptulose 1,7-bisphosphate => Sedoheptulose 7-phosphate. Reaction R01845.
Step 11: Sedoheptulose 7-phosphate + D-Glyceraldehyde 3-phosphate <=> D-Ribose 5-phosphate + D-Xylulose 5-phosphate (R01641, EC 2.2.1.1). Catalysed by transketolase: MARPU_02930, MARPU_02935, MARPU_13540.
Step 12: D-Ribose 5-phosphate <=> D-Ribulose 5-phosphate (R01056, EC 5.3.1.6). Catalysed by ribose 5-phosphate isomerase A: MARPU_01940.
Step 13: From the product of step 11: D-Xylulose 5-phosphate => D-Ribulose 5-phosphate. D-Ribulose 5-phosphate <=> D-Xylulose 5-phosphate (R01529, EC 5.1.3.1). Catalysed by ribulose-phosphate 3-epimerase: MARPU_01600.
Step 14: D-Ribulose 5-phosphate => D-Ribulose 1,5-bisphosphate. ATP + D-Ribulose 5-phosphate <=> ADP + D-Ribulose 1,5-bisphosphate (R01523, EC 2.7.1.19). Catalysed by phosphoribulokinase: MARPU_15005.

[Reaction sequence 2]
Step 1: Phosphoenolpyruvate + CO2 => Oxaloacetate. Orthophosphate + Oxaloacetate <=> H2O + Phosphoenolpyruvate + CO2 (R00345, EC 4.1.1.31). Catalysed by phosphoenolpyruvate carboxylase: MARPU_07305.
Step 2: Oxaloacetate => (S)-Malate. (S)-Malate + NAD+ <=> Oxaloacetate + NADH + H+ (R00342, EC 1.1.1.37). Catalysed by malate dehydrogenase: MARPU_15675.

[Reaction sequence 3]
Step 1: (S)-Malate <=> Pyruvate + CO2. (S)-Malate + NADP+ <=> Pyruvate + CO2 + NADPH + H+ (R00216, EC 1.1.1.40). Catalysed by malate dehydrogenase (oxaloacetate-decarboxylating)(NADP+): MARPU_03150, MARPU_15680.
Step 2: Pyruvate => Phosphoenolpyruvate. ATP + Pyruvate + Orthophosphate <=> AMP + Phosphoenolpyruvate + Diphosphate (R00206, EC 2.7.9.1). Catalysed by pyruvate, orthophosphate dikinase: MARPU_10435.

[Further reactions]
- Oxaloacetate => Phosphoenolpyruvate. ATP + Oxaloacetate <=> ADP + Phosphoenolpyruvate + CO2 (R00341, EC 4.1.1.49). Catalysed by phosphoenolpyruvate carboxykinase (ATP): MARPU_14650.

The pathway described above: Carbon fixation in photosynthetic organisms - Marichromatium purpuratum
KEGG pathway mpur00710
Class: Metabolism > Energy metabolism

[Modules complete in this genome]
- CAM (Crassulacean acid metabolism), dark (M00168)
- Reductive pentose phosphate cycle (Calvin cycle) (M00165)
- CAM (Crassulacean acid metabolism), light (M00169)
